L-methionine biosynthesis via de novo pathway in Colletotrichum graminicola M1.001

Class: Amino-acid biosynthesis. Proteins placed by automatic annotation (unreviewed entries).

Sub-pathway: L-homoserine from L-aspartate
Step 2 of 3: aspartate-semialdehyde dehydrogenase (EC 1.2.1.11). Genes: GLRG_04637 (E3QF55)
  L-aspartate 4-semialdehyde + phosphate + NADP(+) = 4-phospho-L-aspartate + NADPH + H(+) [RHEA:24284]
Step 3 of 3: homoserine dehydrogenase (EC 1.1.1.3). Genes: GLRG_08756 (E3QRI9)
  L-homoserine + NADP(+) = L-aspartate 4-semialdehyde + NADPH + H(+) [RHEA:15761]

Not placed at a step:
Other members. Genes: GLRG_04556 (E3QEV6)
